Organism: Candidatus Midichloria mitochondrii IricVA. Proteins placed by automatic annotation (unreviewed entries).

Sub-pathway: succinyl-CoA from propanoyl-CoA
Step 1 of 3: propionyl-CoA carboxylase (EC 6.4.1.3). Genes: pcca-1 (midi_00585, F7XW36)
  propanoyl-CoA + hydrogencarbonate + ATP = (S)-methylmalonyl-CoA + ADP + phosphate + H(+) [RHEA:23720]

Pathway: propanoyl-CoA degradation (metabolic intermediate metabolism) in Candidatus Midichloria mitochondrii IricVA.
